A KEGG organism pathway
Organism: Photobacterium atrarenae (Prokaryotes > Bacteria > other Gammaproteobacteria > Photobacterium)
Genes are placed on KEGG's reference pathway by orthology. The organism may not use every step.
Only part of this genome's gene assignments is listed here.

Reaction sequence 1
Step 1: Oxaloacetate + Propanoyl-CoA <=> 2-Methylcitrate. 2-Methylcitrate + CoA <=> Propanoyl-CoA + Oxaloacetate + H2O (R00931, EC 2.3.3.5). Catalysed by 2-methylcitrate synthase: prpC (NNL38_19310).
Step 2: 2-Methylcitrate => 2-Methyl-trans-aconitate. 2-Methylcitrate <=> 2-Methyl-trans-aconitate + H2O (R11263, EC 4.2.1.117). Catalysed by 2-methylcitrate dehydratase (2-methyl-trans-aconitate forming): acnD (NNL38_19305).
Step 3: 2-Methyl-trans-aconitate <=> (Z)-But-2-ene-1,2,3-tricarboxylate (R11264, EC 5.3.3.-). Catalysed by 2-methylaconitate isomerase: prpF (NNL38_19300).
Step 4: (Z)-But-2-ene-1,2,3-tricarboxylate <=> (2S,3R)-3-Hydroxybutane-1,2,3-tricarboxylate. (2S,3R)-3-Hydroxybutane-1,2,3-tricarboxylate <=> (Z)-But-2-ene-1,2,3-tricarboxylate + H2O (R04425, EC 4.2.1.99). Catalysed by aconitate hydratase 2 / 2-methylisocitrate dehydratase: acnB (NNL38_01925).
Step 5: (2S,3R)-3-Hydroxybutane-1,2,3-tricarboxylate <=> Succinate. (2S,3R)-3-Hydroxybutane-1,2,3-tricarboxylate <=> Pyruvate + Succinate (R00409, EC 4.1.3.30). Catalysed by isocitrate/methylisocitrate lyase: aceA (NNL38_12610); methylisocitrate lyase: prpB (NNL38_19315).
Step 6: Succinate => Fumarate. Quinone + Succinate <=> Hydroquinone + Fumarate (R02164, EC 1.3.5.1). Catalysed by succinate dehydrogenase flavoprotein subunit: sdhA (NNL38_04460); succinate dehydrogenase iron-sulfur subunit: NNL38_04465; succinate dehydrogenase cytochrome b subunit: sdhC (NNL38_04450); succinate dehydrogenase membrane anchor subunit: sdhD (NNL38_04455); succinate dehydrogenase flavoprotein subunit: frdA (NNL38_14840); succinate dehydrogenase iron-sulfur subunit: NNL38_14845; succinate dehydrogenase subunit C: frdC (NNL38_14850); succinate dehydrogenase subunit D: frdD (NNL38_14855).
Step 7: Fumarate => (S)-Malate. (S)-Malate <=> Fumarate + H2O (R01082, EC 4.2.1.2). Catalysed by fumarate hydratase, class I: NNL38_05535; fumarate hydratase, class II: NNL38_22895.
Step 8: (S)-Malate => Oxaloacetate. (S)-Malate + NAD+ <=> Oxaloacetate + NADH + H+ (R00342, EC 1.1.1.37). Catalysed by malate dehydrogenase: mdh (NNL38_14205).

Further reactions
- Propenoyl-CoA <=> 3-Hydroxypropionyl-CoA. 3-Hydroxypropionyl-CoA <=> Propenoyl-CoA + H2O (R03045, EC 4.2.1.17). Catalysed by 3-hydroxyacyl-CoA dehydrogenase / enoyl-CoA hydratase / 3-hydroxybutyryl-CoA epimerase: fadJ (NNL38_04035); 3-hydroxyacyl-CoA dehydrogenase / enoyl-CoA hydratase / 3-hydroxybutyryl-CoA epimerase / enoyl-CoA isomerase: fadB (NNL38_00085).
- 3-Oxopropanoate => Acetyl-CoA. 3-Oxopropanoate + CoA + NAD+ <=> Acetyl-CoA + CO2 + NADH + H+ (R00705, EC 1.2.1.18, 1.2.1.27). Catalysed by malonate-semialdehyde dehydrogenase (acetylating) / methylmalonate-semialdehyde dehydrogenase: NNL38_16125, NNL38_19430, NNL38_22740.
- 3-Oxopropanoate => Acetyl-CoA. 3-Oxopropanoate + CoA + NADP+ <=> Acetyl-CoA + CO2 + NADPH + H+ (R00706, EC 1.2.1.18). Catalysed by malonate-semialdehyde dehydrogenase (acetylating) / methylmalonate-semialdehyde dehydrogenase: NNL38_16125, NNL38_19430, NNL38_22740.
- Propanoyl-CoA <=> Propionyladenylate. Propionyladenylate + CoA <=> AMP + Propanoyl-CoA (R00926, EC 6.2.1.1, 6.2.1.17). Catalysed by acetyl-CoA synthetase: acs (NNL38_14955); propionyl-CoA synthetase: NNL38_19295.
- Propionyladenylate <=> Propanoate. ATP + Propanoate <=> Diphosphate + Propionyladenylate (R01354, EC 6.2.1.1, 6.2.1.17). Catalysed by acetyl-CoA synthetase: acs; propionyl-CoA synthetase: NNL38_19295.
- Propanoyl phosphate <=> Propanoyl-CoA. Propanoyl-CoA + Orthophosphate <=> Propanoyl phosphate + CoA (R00921, EC 2.3.1.8). Catalysed by phosphate acetyltransferase: pta (NNL38_09540); phosphate acetyltransferase: pta (NNL38_03785); putative phosphotransacetylase: NNL38_10075.
- 2-Oxobutanoate <=> Propanoyl-CoA. 2-Oxobutanoate + CoA <=> Propanoyl-CoA + Formate (R06987, EC 2.3.1.54). Catalysed by formate C-acetyltransferase: pflB (NNL38_03870).
- Thiamin diphosphate + 2-Oxobutanoate => 2-(alpha-Hydroxypropyl)thiamine diphosphate. 2-Oxobutanoate + Thiamin diphosphate <=> 2-(alpha-Hydroxypropyl)thiamine diphosphate + CO2 (R10996, EC 1.2.4.4). Catalysed by 2-oxoisovalerate dehydrogenase E1 component subunit alpha: pdhA (NNL38_24235); 2-oxoisovalerate dehydrogenase E1 component subunit beta: NNL38_24240.
- 2-(alpha-Hydroxypropyl)thiamine diphosphate + Enzyme N6-(lipoyl)lysine <=> Enzyme N6-(S-propyldihydrolipoyl)lysine + Thiamin diphosphate (R10997, EC 1.2.4.4). Catalysed by 2-oxoisovalerate dehydrogenase E1 component subunit alpha: pdhA; 2-oxoisovalerate dehydrogenase E1 component subunit beta: NNL38_24240.
- Enzyme N6-(S-propyldihydrolipoyl)lysine => Enzyme N6-(dihydrolipoyl)lysine + Propanoyl-CoA. Propanoyl-CoA + Enzyme N6-(dihydrolipoyl)lysine <=> CoA + Enzyme N6-(S-propyldihydrolipoyl)lysine (R10998, EC 2.3.1.168). Catalysed by 2-oxoisovalerate dehydrogenase E2 component (dihydrolipoyl transacylase): NNL38_24245.
- Enzyme N6-(dihydrolipoyl)lysine => Enzyme N6-(lipoyl)lysine. Enzyme N6-(dihydrolipoyl)lysine + NAD+ <=> Enzyme N6-(lipoyl)lysine + NADH + H+ (R07618, EC 1.8.1.4). Catalysed by dihydrolipoyl dehydrogenase: NNL38_01065, lpdA (NNL38_01910).
- Propanoate <=> Propanoyl-CoA. Acetyl-CoA + Propanoate <=> Acetate + Propanoyl-CoA (R00928, EC 2.8.3.1). Catalysed by propionate CoA-transferase: NNL38_19745, NNL38_21675.
- Propanoate <=> Propanoyl phosphate. ATP + Propanoate <=> ADP + Propanoyl phosphate (R01353, EC 2.7.2.1). Catalysed by acetate kinase: NNL38_03790, NNL38_19715.
- 3-Oxopropanoate <=> beta-Alanine. L-Alanine + 3-Oxopropanoate <=> Pyruvate + beta-Alanine (R00907, EC 2.6.1.18). Catalysed by beta-alanine--pyruvate transaminase: NNL38_19425, NNL38_20645.
- Acetyl-CoA => Malonyl-CoA. ATP + Acetyl-CoA + HCO3- <=> ADP + Orthophosphate + Malonyl-CoA (R00742, EC 6.4.1.2). Catalysed by acetyl-CoA carboxylase, biotin carboxylase subunit: accC (NNL38_14970); acetyl-CoA carboxylase carboxyl transferase subunit alpha: accA (NNL38_03080); acetyl-CoA carboxylase carboxyl transferase subunit beta: accD (NNL38_11410); acetyl-CoA carboxylase biotin carboxyl carrier protein: accB (NNL38_14965).
- (S)-Methylmalonate semialdehyde => Propanoyl-CoA. (S)-Methylmalonate semialdehyde + CoA + NAD+ <=> Propanoyl-CoA + CO2 + NADH + H+ (R00935, EC 1.2.1.27). Catalysed by malonate-semialdehyde dehydrogenase (acetylating) / methylmalonate-semialdehyde dehydrogenase: NNL38_16125, NNL38_19430, NNL38_22740.
- Succinate <=> Succinyl-CoA. ATP + Succinate + CoA <=> ADP + Orthophosphate + Succinyl-CoA (R00405, EC 6.2.1.5). Catalysed by succinyl-CoA synthetase alpha subunit: sucD (NNL38_04485); succinyl-CoA synthetase beta subunit: sucC (NNL38_04480).
- Glycerone phosphate => Methylglyoxal. Glycerone phosphate <=> Methylglyoxal + Orthophosphate (R01016, EC 4.2.3.3). Catalysed by methylglyoxal synthase: NNL38_10345.
- Methylglyoxal => Hydroxyacetone. Methylglyoxal + NADPH + H+ <=> Hydroxyacetone + NADP+ (R02528, EC 1.1.1.-). Catalysed by NADP-dependent alcohol dehydrogenase: NNL38_17705.
- (S)-Lactate <=> Lactoyl-CoA. Lactoyl-CoA + Propanoate <=> (S)-Lactate + Propanoyl-CoA (R01449, EC 2.8.3.1). Catalysed by propionate CoA-transferase: NNL38_19745, NNL38_21675.

This pathway is Propanoate metabolism - Photobacterium atrarenae.
KEGG pathway pate00640
Class: Metabolism > Carbohydrate metabolism

Modules complete in this genome
- Methylcitrate cycle (M00982)
